Organism: Humulus lupulus

Inferred computationally, by protein orthology, from the curated rice pathway; names of forms and residue numbers follow that pathway's proteins.

Steps in order:

(1) 4,4-dimethyl-5alpha-cholesta-8,24-dien-3-beta-ol+NAD(P)H+O2->4alpha-hydroxymethyl-4beta-methyl-5alpha-cholesta-8,24-dien-3beta-ol+NAD(P)++H2O
Equation: 4,4-dimethyl-5alpha-cholesta-8,24-dien-3-beta-ol + NAD(P)H + O2 -> 4alpha-hydroxymethyl-4beta-methyl-5alpha-cholesta-8,24-dien-3beta-ol + NAD(P)+ + H2O
Compartment: cytosol
Where:
  NAD(P)H = any of NADH, NADPH
  NAD(P)+ = any of NAD+, NADP+
Next: step 2

(2) 4alpha-hydroxymethyl-4beta-methyl-5alpha-cholesta-8,24-dien-3beta-ol+NAD(P)H+O2->4alpha-formyl-4beta-methyl-5alpha-cholesta-8,24-dien-3beta-ol+NAD(P)++H2O
Equation: 4alpha-hydroxymethyl-4beta-methyl-5alpha-cholesta-8,24-dien-3beta-ol + O2 + NAD(P)H -> 4alpha-formyl-4beta-methyl-5alpha-cholesta-8,24-dien-3beta-ol + NAD(P)+ + 2 H2O
Compartment: cytosol
Next: step 3

(3) 4alpha-formyl-4beta-methyl-5alpha-cholesta-8,24-dien-3beta-ol+NAD(P)H+O2->4alpha-carboxy-4beta-methyl-5alpha-cholesta-8,24-dien-3beta-ol+NAD(P)++H2O
Equation: 4alpha-formyl-4beta-methyl-5alpha-cholesta-8,24-dien-3beta-ol + NAD(P)H + O2 -> 4alpha-carboxy-4beta-methyl-5alpha-cholesta-8,24-dien-3beta-ol + NAD(P)+ + H2O
Compartment: cytosol
Enzyme or catalyst: HUMLU_hap_004231F.g13.t2, C-4 methylsterol oxidase activity (EC 1.14.18.9)

(4) 4-alpha-methyl zymosterol+NAD(P)H+O2->4alpha-hydroxymethyl-5alpha-cholesta-8,24-dien-3beta-ol+NAD(P)++H2O
Equation: 4-alpha-methyl zymosterol + NAD(P)H + O2 -> 4alpha-hydroxymethyl-5alpha-cholesta-8,24-dien-3beta-ol + NAD(P)+ + H2O
Compartment: cytosol
Next: step 5

(5) 4alpha-hydroxymethyl-5alpha-cholesta-8,24-dien-3beta-ol+NAD(P)H+O2->4alpha-formyl-5alpha-cholesta-8,24-dien-3beta-ol+NAD(P)++H2O
Equation: 4alpha-hydroxymethyl-5alpha-cholesta-8,24-dien-3beta-ol + NAD(P)H + O2 -> 4alpha-formyl-5alpha-cholesta-8,24-dien-3beta-ol + NAD(P)+ + 2 H2O
Compartment: cytosol
Next: step 6

(6) 4alpha-formyl-5alpha-cholesta-8,24-dien-3beta-ol+NAD(P)H+O2->4alpha-carboxy-5alpha-cholesta-8,24-dien-3beta-ol+NAD(P)++H2O
Equation: 4alpha-formyl-5alpha-cholesta-8,24-dien-3beta-ol + NAD(P)H + O2 -> 4alpha-carboxy-5alpha-cholesta-8,24-dien-3beta-ol + NAD(P)+ + H2O
Compartment: cytosol

(7) Farnesyl-diphosphate farnesyltransferase
Equation: FAPP -> PPi + PSQPP
Compartment: cytosol
Enzyme or catalyst: HUMLU_hap_000843F_008.g1.t2, obsolete farnesyl-diphosphate farnesyltransferase activity (EC 2.5.1.21)
Where:
  FAPP = 2-trans,6-trans-farnesyl diphosphate(3-)
  PSQPP = presqualene diphosphate
Next: step 8

(8) presqualene diphosphate+NAD(P)H->squalene+NAD(P)++diphosphate
Equation: PSQPP + NAD(P)H -> SQNE + NAD(P)+ + PPi
Compartment: cytosol
Enzyme or catalyst: HUMLU_hap_000843F_008.g1.t2, obsolete farnesyl-diphosphate farnesyltransferase activity (EC 2.5.1.21)
Where:
  SQNE = squalene

Participating genes (2): HUMLU_hap_000843F_008.g1.t2, HUMLU_hap_004231F.g13.t2

Pathway: Cholesterol biosynthesis I
Plant Reactome R-HLH-1119559; GO: obsolete cholesterol biosynthetic process via lathosterol (GO:0033490)

Parent pathway: Fatty acid and lipid metabolism